Phytohormone action > brassinosteroid > biosynthesis > steroid 5-alpha-reductase (DET2)
Pisum sativum, MapMan bin assignment (PLAZA 5.0)

Identifier: 11.3.1.3
Parent bin: Phytohormone action > brassinosteroid > biosynthesis

Genes assigned to this bin (1):
- Psat0s1978g0160
